Lysine biosynthesis in Torulaspora delbrueckii
Subsystem of Path2Models BMID000000142483, a genome-scale metabolic model of Torulaspora delbrueckii. It holds 13 reactions and 12 genes.
The model assigns no subsystems; reactions are grouped by the KEGG pathway of their KEGG reaction, so a group may be only a fragment of its pathway. Arrows are two-way because the pipeline did not curate directions.

- ATP + L-aspartate(1-) <=> 4-phosphonato-L-aspartic acid(2-) + ADP in the intracellular. ATP:L-aspartate 4-phosphotransferase (EC 2.7.2.4), encoded by HOM3.
- H(+) + 4-phosphonato-L-aspartic acid(2-) + NADPH <=> L-aspartate 4-semialdehyde + NADP(+) + phosphate in the intracellular. L-Aspartate-4-semialdehyde:NADP+ oxidoreductase (phosphorylating) (EC 1.2.1.11), encoded by HOM2.
- H(+) + NADH(2-) + L-aspartate 4-semialdehyde <=> L-homoserine zwitterion + NAD(+) in the intracellular. L-Homoserine:NAD+ oxidoreductase (EC 1.1.1.3), encoded by HOM6.
- H(+) + L-aspartate 4-semialdehyde + NADPH <=> L-homoserine zwitterion + NADP(+) in the intracellular. L-homoserine:NADP+ oxidoreductase (EC 1.1.1.3), encoded by HOM6.
- H2O + L-saccharopine + NADP(+) <=> H(+) + allysine zwitterion + NADPH + L-glutamate in the intracellular. N6-(L-1,3-Dicarboxypropyl)-L-lysine:NADP+ oxidoreductase (EC 1.5.1.10, 1.5.1.9), encoded by LYS9.
- H(+) + alpha-Aminoadipoyl-S-acyl enzyme + NADPH <=> allysine zwitterion + NADP(+) + Holo-Lys2 in the intracellular. L-2-Aminoadipate-6-semialdehyde:NAD(P)+ 6-oxidoreductase (EC 1.2.1.31), encoded by LYS2.
- L-Aminoadipate_adenylate + Holo-Lys2 <=> H(+) + AMP + alpha-Aminoadipoyl-S-acyl enzyme in the intracellular. L-2-Aminoadipate-6-semialdehyde:NAD(P)+ 6-oxidoreductase (EC 1.2.1.31), encoded by LYS2.
- 2-oxoglutarate + L-2-aminoadipate <=> 2-oxoadipate(2-) + L-glutamate in the intracellular. L-2-aminoadipate:2-oxoglutarate aminotransferase (EC 2.6.1.39), encoded by ARO8.
- H2O + L-saccharopine + NAD(+) <=> H(+) + NADH(2-) + 2-oxoglutarate + L-lysinium(1+) in the intracellular. N6-(L-1,3-Dicarboxypropyl)-L-lysine:NAD+ oxidoreductase (L-lysine-forming) (EC 1.5.1.7), encoded by LYS1.
- H2O + 2-oxoglutarate + acetyl-CoA(4-) <=> H(+) + (2R)-homocitrate + CoA in the intracellular. acetyl-CoA:2-oxoglutarate C-acetyltransferase (thioester-hydrolysing, carboxymethyl forming) (EC 2.3.3.14, 4.1.3.21), encoded by TDEL0B02910 or LYS21.
- H2O + but-1-ene-1,2,4-tricarboxylate <=> (2R)-homocitrate in the intracellular. 2-Hydroxybutane-1,2,4-tricarboxylate hydro-lyase (EC 4.2.1.114, 4.2.1.36, 4.2.1.79), encoded by ACO2 or ACO1.
- H(+) + L-2-aminoadipate + ATP <=> diphosphate(3-) + L-Aminoadipate_adenylate in the intracellular. L-2-aminoadipate-6-semialdehyde:NAD(P)+ 6-oxidoreductase (EC 1.2.1.31), encoded by LYS2.
- H2O + but-1-ene-1,2,4-tricarboxylate <=> (1R,2S)-homoisocitrate in the intracellular. Homoisocitrate hydro-lyase (EC 4.2.1.114, 4.2.1.36), encoded by LYS4.

Genes: HOM3, HOM2, HOM6, LYS1, LYS9, LYS2, LYS4, TDEL0B02910, LYS21, ARO8, ACO2, ACO1